3,4-dihydroxybenzoate biosynthesis in Pseudomonas kribbensis

Class: Aromatic compound metabolism. Proteins placed by automatic annotation (unreviewed entries).

Sub-pathway: 3,4-dihydroxybenzoate from 3-dehydroquinate
Step 2 of 2: 3-dehydroshikimate dehydratase (EC 4.2.1.118). Genes: DLD99_24970 (A0A345RWC3)
  3-dehydroshikimate = 3,4-dihydroxybenzoate + H2O [RHEA:24848]
